Ubiquinone biosynthesis in Thalassomonas viridans XOM25

Genome GCF_000948985.2 (Gammaproteobacteria); 7 of 9 orthologous groups present.

- UbiC, Chorismate lyase (COG3161; EC 4.1.3.40): SG34_RS01155 (WP_274038485.1, 191 aa)
- UbiA, 4-hydroxybenzoate polyprenyltransferase (COG0382; EC 2.5.1.39): SG34_RS01160 (WP_044841094.1, 287 aa)
- UbiD, 3-polyprenyl-4-hydroxybenzoate decarboxylase catalytic subunit (COG0043; EC 4.1.1.98): SG34_RS00615 (WP_044838396.1, 488 aa)
- UbiX, 3-polyprenyl-4-hydroxybenzoate decarboxylase partner subunit (COG0163; EC 2.5.1.129): SG34_RS02250 (WP_044836686.1, 206 aa)
- UbiH, 2-polyprenyl-6-methoxyphenol hydroxylase (COG0654; EC 1.14.13.240): SG34_RS03880 (WP_044837710.1, 378 aa), SG34_RS06970 (WP_044837270.1, 409 aa), SG34_RS06975 (WP_044837269.1, 417 aa), SG34_RS08315 (WP_044839323.1, 388 aa), SG34_RS18630 (WP_044837347.1, 488 aa), SG34_RS30115 (WP_084723719.1, 380 aa)
- AarF, Probable protein kinase of UbiI (COG0661): SG34_RS00935 (WP_274038483.1, 553 aa)
- UbiG, 2-polyprenyl-6-hydroxyphenol methylase (COG2227; EC 2.1.1.222): SG34_RS03060 (WP_044838242.1, 707 aa), SG34_RS13930 (WP_044838114.1, 257 aa), SG34_RS16485 (WP_044840797.1, 236 aa), SG34_RS20420 (WP_084724024.1, 604 aa), SG34_RS28745 (WP_044842503.1, 251 aa), SG34_RS28765 (WP_044842506.1, 240 aa)
Not found in this genome: COQ7 (COG2941), COQ4 (COG5031)
